Pathway: Methane metabolism - Candidatus Nitrosoglobus terrae
KEGG pathway ntt00680
Organism: Candidatus Nitrosoglobus terrae (Prokaryotes > Bacteria > other Gammaproteobacteria > Nitrosoglobus)
Derived from the reference map by orthology, which does not show that the pathway is active here.
Class: Metabolism > Energy metabolism

Methane is metabolized principally by methanotrophs and methanogens in the global carbon cycle. Methanotrophs consume methane as the only source of carbon, while methanogens produce methane as a metabolic byproduct. Methylotrophs, which are microorganisms that can obtain energy for growth by oxidizing one-carbon compounds, such as methanol and methane, are situated between methanotrophs and methanogens. Methanogens can obtain energy for growth by converting a limited number of substrates to methane under anaerobic conditions. Three types of methanogenic pathways are known: CO2 to methane, methanol to methane, and acetate to methane. Methanogens use 2-mercaptoethanesulfonate (CoM; coenzyme M) as the terminal methyl carrier in methanogenesis and have four enzymes for CoM biosynthesis. Coenzyme B-Coenzyme M heterodisulfide reductase (Hdr), requiring for the final reaction steps of methanogenic pathway, is divided into two types: cytoplasmic HdrABC in most methanogens and membrane-bound HdrED in Methanosarcina species. In methanotrophs and methyltrophs methane is oxidized to form formaldehyde, which is at the diverging point for further oxidation to CO2 for energy source and assimilation for biosynthesis. There are three pathways that convert formaldehyde to C2 or C3 compounds: serine pathway, ribulose monophosphate pathway, and xylulose monophosphate pathway. The first two pathways are found in prokaryotes and the third is found in yeast. As a special case of methylotrophs, various amines can be used as carbon sources in trimethylamine metabolism.

## Reactions
Methane => Methanol. Methane + Hydroquinone + Oxygen <=> Methanol + Quinone + H2O (R09518, EC 1.14.18.3). Catalysed by methane monooxygenase subunit A: amoA (TAO_1521); methane/ammonia monooxygenase subunit B: amoB (TAO_1520); methane/ammonia monooxygenase subunit C: amoC (TAO_1522).

## Modules complete in this genome
Serine biosynthesis, glycerate-3P => serine (M00020)
